L-proline degradation into L-glutamate in Panagrellus redivivus

Class: Amino-acid degradation. Proteins placed by automatic annotation (unreviewed entries).

Sub-pathway: L-glutamate from L-proline
Step 2 of 2: L-glutamate gamma-semialdehyde dehydrogenase (EC 1.2.1.88). Genes: A0A7E4UZV3
  L-glutamate 5-semialdehyde + NAD(+) + H2O = L-glutamate + NADH + 2 H(+) [RHEA:30235]
